AMP biosynthesis via salvage pathway in Gallibacterium genomosp. 3

Class: Purine metabolism. Proteins placed by automatic annotation (unreviewed entries).

Sub-pathway: AMP from ADP
Step 1 of 1: adenylate kinase (EC 2.7.4.3). Genes: adk (QV01_02140, A0A1A7NWQ3)
  AMP + ATP = 2 ADP [RHEA:12973]

Sub-pathway: AMP from adenine
Step 1 of 1: adenine phosphoribosyltransferase (EC 2.4.2.7). Genes: apt (QV01_05055, A0A1A7QAL9)
  AMP + diphosphate = 5-phospho-alpha-D-ribose 1-diphosphate + adenine [RHEA:16609]
